Organism: Citrus clementina
Source: MapMan bin assignment (PLAZA 5.0)

Component (1):
- LOC18056140 (pre-mRNA-splicing factor SPF27 homolog)

Component CDC5/MAC1 (1):
- LOC18048451 (cell division cycle 5-like protein)

Component PRL1/MAC2 (1):
- LOC18032774 (protein pleiotropic regulatory locus 1)

Component MAC3 (1):
- LOC18032100 (pre-mRNA-processing factor 19 homolog 2)

MapMan bin: RNA processing > pre-mRNA splicing > spliceosome-associated non-snRNP MOS4-associated complex (MAC) > core components
Identifier: 16.2.5.1
Parent bin: RNA processing > pre-mRNA splicing > spliceosome-associated non-snRNP MOS4-associated complex (MAC)
Child terms with annotated genes: RNA processing > pre-mRNA splicing > spliceosome-associated non-snRNP MOS4-associated complex (MAC) > core components > component MOS4 (1); RNA processing > pre-mRNA splicing > spliceosome-associated non-snRNP MOS4-associated complex (MAC) > core components > component CDC5/MAC1 (1); RNA processing > pre-mRNA splicing > spliceosome-associated non-snRNP MOS4-associated complex (MAC) > core components > component PRL1/MAC2 (1); RNA processing > pre-mRNA splicing > spliceosome-associated non-snRNP MOS4-associated complex (MAC) > core components > component MAC3 (1)
